A KEGG organism pathway
Organism: Janibacter cremeus (Prokaryotes > Bacteria > Actinomycetota > Janibacter)
Projected from a reference pathway through KEGG orthologs, so not all of it need apply to this organism.
Only part of this genome's gene assignments is listed here.

## Reactions
  dTDP-glucose => dTDP-4-oxo-6-deoxy-D-glucose. dTDP-glucose <=> dTDP-4-oxo-6-deoxy-D-glucose + H2O (R06513, EC 4.2.1.46). Catalysed by dTDP-glucose 4,6-dehydratase: rfbB (O9K63_00095), rfbB (O9K63_00515).

The pathway described above: Biosynthesis of vancomycin group antibiotics - Janibacter cremeus
KEGG pathway jcr01055
Class: Metabolism > Metabolism of terpenoids and polyketides
